Organism: Fusarium venenatum. Proteins placed by automatic annotation (unreviewed entries).

Sub-pathway: L-glutamate from 2-oxoglutarate and L-glutamine (NAD(+) route)
Step 1 of 1: glutamate synthase (NADH) (EC 1.4.1.14). Genes: A0A2L2TPA0
  2 L-glutamate + NAD(+) = L-glutamine + 2-oxoglutarate + NADH + H(+) [RHEA:13753]

Pathway: L-glutamate biosynthesis via GLT pathway (amino-acid biosynthesis) in Fusarium venenatum.
